One subsystem of EMBL GEMs Paenibacillus oryzae 1DrF 4, a genome-scale metabolic model of Paenibacillus oryzae 1DrF 4: 3 reactions and 4 genes.
The model file names no subsystems; reactions are grouped by the subsystem or pathway that their identifiers have in BiGG, VMH, KEGG or MetaCyc, so a group may be only a fragment of its pathway.

reaction | equation | compartment | EC | gene rule | PMID
Acyl-CoA dehydrogenase (butanoyl-CoA) | Crotonoyl-CoA + H+ + Nicotinamide adenine dinucleotide - reduced => Butanoyl-CoA + Nicotinamide adenine dinucleotide | cytosol | 1.3.99.2 | WP_068686699.1 or WP_068686700.1 or WP_068687296.1 | -
Acyl-CoA dehydrogenase (hexanoyl-CoA) | H+ + Trans-Hex-2-enoyl-CoA + Nicotinamide adenine dinucleotide - reduced => Hexanoyl-CoA (n-C6:0CoA) + Nicotinamide adenine dinucleotide | cytosol | 1.3.1.44 | WP_068686699.1 or WP_068686700.1 | -
Fatty acid  CoA ligase  tetradecanoate | ATP + Coenzyme A + Tetradecanoate (n-C14:0) => AMP + Diphosphate + Tetradecanoyl-CoA (n-C14:0CoA) | cytosol | - | WP_068687392.1 | -

Subsystem: Fatty Acid Degradation